Pathway: beta-Alanine metabolism - Drosophila mojavensis
KEGG pathway dmo00410
Organism: Drosophila mojavensis (Eukaryotes > Animals > Insects > Diptera)
Projected from a reference pathway through KEGG orthologs, so not all of it need apply to this organism.
Class: Metabolism > Metabolism of other amino acids

[Malonate semialdehyde pathway, propanoyl-CoA => acetyl-CoA (module M00013, complete in this genome)]
1. Propanoyl-CoA <=> Propenoyl-CoA. Electron-transferring flavoprotein + Propanoyl-CoA <=> Reduced electron-transferring flavoprotein + Propenoyl-CoA (R04432, EC 1.3.8.1). Catalysed by butyryl-CoA dehydrogenase: Dmoj_GI22432, Dmoj_GI22465. Alternatively: Propanoyl-CoA + Oxygen <=> Propenoyl-CoA + Hydrogen peroxide (R12356, EC 1.3.3.6). Catalysed by acyl-CoA oxidase: Dmoj_GI15906, Dmoj_GI17222, Dmoj_GI17496, Dmoj_GI19073, Dmoj_GI19074, Dmoj_GI19075, Dmoj_GI19114.
2. Propenoyl-CoA <=> 3-Hydroxypropionyl-CoA. 3-Hydroxypropionyl-CoA <=> Propenoyl-CoA + H2O (R03045, EC 4.2.1.17). Catalysed by enoyl-CoA hydratase: Dmoj_GI20973; enoyl-CoA hydratase / long-chain 3-hydroxyacyl-CoA dehydrogenase: Dmoj_GI17575.
3. 3-Hydroxypropionyl-CoA <=> 3-Hydroxypropanoate. 3-Hydroxypropanoate + CoA <=> 3-Hydroxypropionyl-CoA + H2O (R03158, EC 3.1.2.4). Catalysed by 3-hydroxyisobutyryl-CoA hydrolase: Dmoj_GI22035.
4. 3-Hydroxypropanoate <=> 3-Oxopropanoate. 3-Hydroxypropanoate + NAD+ <=> 3-Oxopropanoate + NADH + H+ (R01608, EC 1.1.1.59). Catalysed by 3-hydroxyisobutyrate/3-hydroxypropionate dehydrogenase: Dmoj_GI20341.
5. 3-Oxopropanoate => Acetyl-CoA. 3-Oxopropanoate + CoA + NAD+ <=> Acetyl-CoA + CO2 + NADH + H+ (R00705, EC 1.2.1.18, 1.2.1.27). Catalysed by malonate-semialdehyde dehydrogenase (acetylating) / methylmalonate-semialdehyde dehydrogenase: Dmoj_GI16236. Alternatively: 3-Oxopropanoate + CoA + NADP+ <=> Acetyl-CoA + CO2 + NADPH + H+ (R00706, EC 1.2.1.18). Catalysed by malonate-semialdehyde dehydrogenase (acetylating) / methylmalonate-semialdehyde dehydrogenase: Dmoj_GI16236.

[Pyrimidine degradation, uracil => beta-alanine, thymine => 3-aminoisobutanoate (module M00046, complete in this genome)]
1. Uracil <=> 5,6-Dihydrouracil. 5,6-Dihydrouracil + NADP+ <=> Uracil + NADPH + H+ (R00978, EC 1.3.1.2). Catalysed by dihydropyrimidine dehydrogenase (NADP+): Dmoj_GI15089.
2. 5,6-Dihydrouracil <=> 3-Ureidopropionate. 5,6-Dihydrouracil + H2O <=> 3-Ureidopropionate (R02269, EC 3.5.2.2). Catalysed by dihydropyrimidinase: Dmoj_GI20644, Dmoj_GI23638.
3. 3-Ureidopropionate <=> beta-Alanine. 3-Ureidopropionate + H2O <=> beta-Alanine + CO2 + Ammonia (R00905, EC 3.5.1.6). Catalysed by beta-ureidopropionase: Dmoj_GI19662.
4. New starting compound: Thymine => (R)-5,6-Dihydrothymine. (R)-5,6-Dihydrothymine + NADP+ <=> Thymine + NADPH + H+ (R01415, EC 1.3.1.2). Catalysed by dihydropyrimidine dehydrogenase (NADP+): Dmoj_GI15089.
5. (R)-5,6-Dihydrothymine => (R)-3-Ureidoisobutyrate. (R)-5,6-Dihydrothymine + H2O <=> (R)-3-Ureidoisobutyrate (R03055, EC 3.5.2.2). Catalysed by dihydropyrimidinase: Dmoj_GI20644, Dmoj_GI23638.
6. (R)-3-Ureidoisobutyrate => (R)-3-Amino-2-methylpropanoate. (R)-3-Ureidoisobutyrate + H2O <=> (R)-3-Amino-2-methylpropanoate + CO2 + Ammonia (R04666, EC 3.5.1.6). Catalysed by beta-ureidopropionase: Dmoj_GI19662.

[Further reactions]
  beta-Alanine <=> 3-Oxopropanoate. beta-Alanine + 2-Oxoglutarate <=> 3-Oxopropanoate + L-Glutamate (R00908, EC 2.6.1.19). Catalysed by 4-aminobutyrate aminotransferase / (S)-3-amino-2-methylpropionate transaminase: Dmoj_GI13950.
  Carnosine => beta-Alanine + L-Histidine. Carnosine + H2O <=> beta-Alanine + L-Histidine (R01166, EC 3.4.13.18). Catalysed by cytosolic nonspecific dipeptidase: Dmoj_GI19613, Dmoj_GI21918, Dmoj_GI26928.
  L-Aspartate => beta-Alanine. L-Aspartate <=> beta-Alanine + CO2 (R00489, EC 4.1.1.11, 4.1.1.15). Catalysed by glutamate decarboxylase: Dmoj_GI11417; sulfinoalanine decarboxylase / aspartate 1-decarboxylase: Dmoj_GI11920, Dmoj_GI18241.
  Spermine => Spermidine + 3-Aminopropanal. Spermine + Oxygen + H2O <=> Spermidine + 3-Aminopropanal + Hydrogen peroxide (R09076, EC 1.5.3.16). Catalysed by spermine oxidase: Dmoj_GI12947, Dmoj_GI12948, Dmoj_GI19892, Dmoj_GI19893, Dmoj_GI22532.
  3-Aminopropanal => beta-Alanine. 3-Aminopropanal + NAD+ + H2O <=> beta-Alanine + NADH + H+ (R00904, EC 1.2.1.3, 1.2.1.5). Catalysed by aldehyde dehydrogenase (NAD+): Dmoj_GI17663, Dmoj_GI18106, Dmoj_GI18107, Dmoj_GI23295; aldehyde dehydrogenase (NAD(P)+): Dmoj_GI19798; aldehyde dehydrogenase family 7 member A1: Dmoj_GI13547.
  4-Aminobutyraldehyde => 4-Aminobutanoate. 4-Aminobutyraldehyde + NAD+ + H2O <=> 4-Aminobutanoate + NADH + H+ (R02549, EC 1.2.1.3). Catalysed by aldehyde dehydrogenase (NAD+): Dmoj_GI17663, Dmoj_GI18106, Dmoj_GI18107, Dmoj_GI23295; aldehyde dehydrogenase family 7 member A1: Dmoj_GI13547.

[Compounds on the reference map, across all species]
Acetyl-CoA; L-Aspartate; Malonyl-CoA; beta-Alanine; Propanoyl-CoA; Uracil; L-Histidine; 3-Oxopropanoate; Spermidine; 4-Aminobutanoate; Malonate; Carnosine; 5,6-Dihydrouracil; 4-Aminobutyraldehyde; Spermine; Propynoate; Pantothenate; Propenoyl-CoA; 1,3-Diaminopropane; 3-Hydroxypropanoate; N-Acetyl-beta-alanine; beta-Alanyl-N(pi)-methyl-L-histidine; beta-Alanyl-CoA; 3-Ureidopropionate; D-4'-Phosphopantothenate; Quinolinate; beta-Alanyl-L-arginine; beta-Alanyl-L-lysine; 3-Aminopropanal; 3-Hydroxypropionyl-CoA; beta-Nitropropanoate; 3-Aminopropiononitrile

[Modules complete in this genome]
  Pyrimidine degradation, uracil => beta-alanine, thymine => 3-aminoisobutanoate (M00046)
  Malonate semialdehyde pathway, propanoyl-CoA => acetyl-CoA (M00013)

[Related pathways]
  Fatty acid biosynthesis; Pyrimidine metabolism; Alanine, aspartate and glutamate metabolism; Arginine and proline metabolism; Propanoate metabolism; Pantothenate and CoA biosynthesis
